Folate metabolism in Bacteroides luti DSM 26991
Subsystem of AGORA2 Bacteroides luti DSM 26991, a genome-scale metabolic model of Bacteroides luti DSM 26991, version 2.01. It holds 23 reactions and 20 genes.

reaction | equation | compartment | EC | gene rule | PMID
4-amino-4-deoxychorismate synthase | chorismate + L-glutamine → 4-amino-4-deoxychorismate + L-glutamate | cytosol | 2.6.1.85 | (BUC21_RS08805 or BUC21_RS11440) or BUC21_RS08805 or BUC21_RS02190 | -
4-aminobenzoate synthase | 4-amino-4-deoxychorismate → 4-Aminobenzoate + proton + Pyruvate | cytosol | 4.1.3.38 | BUC21_RS02195 | -
dihydropteroate synthase | 2-Amino-4-hydroxy-6-hydroxymethyl-7,8-dihydropteridine + 4-Aminobenzoate → Dihydropteroate + Water | cytosol | 2.5.1.15 | BUC21_RS07495 | -
dihydrofolate synthase | ATP + Dihydropteroate + L-glutamate → ADP + 7,8-Dihydrofolate + proton + hydrogenphosphate | cytosol | 6.3.2.12 | BUC21_RS02815 and BUC21_RS02815 | -
dihydrofolate reductase | 7,8-Dihydrofolate + Nicotinamide adenine dinucleotide phosphate ⇌ Folate + Nicotinamide adenine dinucleotide phosphate - reduced | cytosol | 1.5.1.3 | BUC21_RS09695 | -
Dihydrofolate Reductase | 7,8-Dihydrofolate + proton + Nicotinamide adenine dinucleotide phosphate - reduced ⇌ Nicotinamide adenine dinucleotide phosphate + 5,6,7,8-Tetrahydrofolate | cytosol | 1.5.1.3 | BUC21_RS09695 | -
TetrahydrofolateL-glutamate gamma-ligase (ADP-forming) | ATP + L-glutamate + 5,6,7,8-Tetrahydrofolate → ADP + proton + hydrogenphosphate + Tetrahydrofolyl-[Glu](2) | cytosol | 6.3.2.17 | BUC21_RS02815 and BUC21_RS02815 | -
Formate-Tetrahydrofolate Ligase | ATP + Formate + 5,6,7,8-Tetrahydrofolate → 10-Formyltetrahydrofolate + ADP + hydrogenphosphate | cytosol | 6.3.2.17 | BUC21_RS01655 | -
Folylpolyglutamate Synthetase (10Fthf) | 10-Formyltetrahydrofolate + ATP + 4 L-glutamate → 10-formyltetrahydrofolate-[Glu](5) + ADP + 3 Water + proton + hydrogenphosphate | cytosol | 6.3.2.17 | BUC21_RS02815 and BUC21_RS02815 | -
formyltetrahydrofolate deformylase | 10-Formyltetrahydrofolate + Water → Formate + proton + 5,6,7,8-Tetrahydrofolate | cytosol | 3.5.1.10 | BUC21_RS14995 | -
Glutamate formiminotransferase (EC 2.1.2.5) @ Glutamate formyltransferase | 5-Formiminotetrahydrofolate + L-glutamate ⇌ N-Formimidoyl-L-glutamate + proton + 5,6,7,8-Tetrahydrofolate | cytosol | 2.1.2.5 | BUC21_RS02445 | -
Methenyltetrahydrofolate Cyclohydrolase | Water + 5,10-Methenyltetrahydrofolate ⇌ 10-Formyltetrahydrofolate + proton | cytosol | 3.5.4.9 | BUC21_RS01655 or (BUC21_RS02910 and BUC21_RS02910) | -
dihydropteroate synthase | 2-Amino-4-hydroxy-6-hydroxymethyl-7,8-dihydropteridine diphosphate + 4-Aminobenzoate → Dihydropteroate + Diphosphate | cytosol | 2.5.1.15 | BUC21_RS07495 | -
alkaline phosphatase (Dihydroneopterin) | 7,8-dihydroneopterin 3-triphosphate(4-) + 3 Water → Dihydroneopterin + 2 proton + 3 hydrogenphosphate | cytosol | 3.1.3.1 | BUC21_RS15065 or BUC21_RS07910 or BUC21_RS01210 | -
dihydroneopterin aldolase | Dihydroneopterin → 2-Amino-4-hydroxy-6-hydroxymethyl-7,8-dihydropteridine + glycolaldehyde | cytosol | 4.1.2.25 | BUC21_RS04380 | -
2-amino-4-hydroxy-6-hydroxymethyldihydropteridine diphosphokinase | 2-Amino-4-hydroxy-6-hydroxymethyl-7,8-dihydropteridine + ATP → 2-Amino-4-hydroxy-6-hydroxymethyl-7,8-dihydropteridine diphosphate + AMP + proton | cytosol | 2.7.6.3 | BUC21_RS01615 or BUC21_RS06085 | -
Meso-diaminopimelate D-dehydrogenase | meso-2,6-Diaminoheptanedioate + Water + Nicotinamide adenine dinucleotide phosphate ⇌ proton + L-2-Amino-6-oxopimelate + Nicotinamide adenine dinucleotide phosphate - reduced + Ammonium | cytosol | 1.4.1.16 | BUC21_RS14075 | -
methylenetetrahydrofolate reductase NADPH2 | 5-Methyltetrahydrofolate + Nicotinamide adenine dinucleotide phosphate ⇌ 2 proton + 5,10-Methylenetetrahydrofolate + Nicotinamide adenine dinucleotide phosphate - reduced | cytosol | 1.5.1.20 | BUC21_RS14480 | -
Methylenetetrahydrofolate Dehydrogenase (NADP) | 5,10-Methylenetetrahydrofolate + Nicotinamide adenine dinucleotide phosphate ⇌ 5,10-Methenyltetrahydrofolate + Nicotinamide adenine dinucleotide phosphate - reduced | cytosol | 1.5.1.5 | BUC21_RS02910 and BUC21_RS02910 | -
GTP 7, 8-8, 9-Dihydrolase | GTP + Water → Formamidopyrimidine nucleoside triphosphate | cytosol | 3.5.4.16 | BUC21_RS13665 | -
Formamidopyrimidine Nucleoside Triphosphate 7, 8-8, 9-Dihydrolase | Formamidopyrimidine nucleoside triphosphate + Water → 2,5-Diaminopyrimidine nucleoside triphosphate + Formate + proton | cytosol | 3.5.4.16 | BUC21_RS13665 | -
GTP 7, 8-8, 9-Dihydrolase | 2,5-Diaminopyrimidine nucleoside triphosphate → 2,5-Diamino-6-(5-triphosphoryl-3,4-trihydroxy-2-oxopentyl)- amino-4-oxopyrimidine | cytosol | 3.5.4.16 | BUC21_RS13665 | -
2-Amino-4-Hydroxy-6- (Erythro-1, 2, 3-Trihydroxypropyl) Dihydropteridine Triphosphate 7, 8-8, 9-Dihydrolase | 7,8-dihydroneopterin 3-triphosphate(4-) + Water → 2,5-Diamino-6-(5-triphosphoryl-3,4-trihydroxy-2-oxopentyl)- amino-4-oxopyrimidine | cytosol | 3.5.4.16 | BUC21_RS13665 | -

Genes: BUC21_RS02195, BUC21_RS08805, BUC21_RS11440, BUC21_RS02190, BUC21_RS15065, BUC21_RS07910, BUC21_RS01210, BUC21_RS14075, BUC21_RS09695, BUC21_RS02815, BUC21_RS04380, BUC21_RS07495, BUC21_RS14995, BUC21_RS01655, BUC21_RS02445, BUC21_RS01615, BUC21_RS06085, BUC21_RS14480, BUC21_RS02910, BUC21_RS13665